Organism: Amborella trichopoda
Source: MapMan bin assignment (PLAZA 5.0)

Membrane V0 subcomplex (6):
ATR0149G017, ATR1159G062, ATR0661G099, ATR0706G077, ATR0083G021, ATR0584G102

Peripheral V1 subcomplex (12):
ATR0115G021 ATR0315G072 ATR0582G027 ATR0626G015 ATR0743G255 ATR0787G044 ATR0794G033 ATR0794G079 ATR0794G121 ATR1096G113 ATR1127G157 ATR1131G035

Assembly factor (1):
ATR1120G033

MapMan bin: Solute transport > primary active transport > V-type ATPase complex
Identifier: 24.1.1
Parent bin: Solute transport > primary active transport
Child terms with annotated genes: Solute transport > primary active transport > V-type ATPase complex > membrane V0 subcomplex (6); Solute transport > primary active transport > V-type ATPase complex > peripheral V1 subcomplex (12); Solute transport > primary active transport > V-type ATPase complex > assembly factor (VMA21) (1)
